Organism: Nakamurella antarctica. Proteins placed by automatic annotation (unreviewed entries).

Sub-pathway: 2-amino-4-hydroxy-6-hydroxymethyl-7,8-dihydropteridine diphosphate from 7,8-dihydroneopterin triphosphate
Step 3 of 4: dihydroneopterin aldolase (EC 4.1.2.25). Genes: folB (EH165_12970, A0A3G8ZQ51)
  7,8-dihydroneopterin = 6-hydroxymethyl-7,8-dihydropterin + glycolaldehyde [RHEA:10540]
Step 4 of 4: 2-amino-4-hydroxy-6-hydroxymethyldihydropteridine diphosphokinase (EC 2.7.6.3). Genes: folK (EH165_12965, A0A3G8ZY22)
  6-hydroxymethyl-7,8-dihydropterin + ATP = (7,8-dihydropterin-6-yl)methyl diphosphate + AMP + H(+) [RHEA:11412]

Sub-pathway: 5,6,7,8-tetrahydrofolate from 7,8-dihydrofolate
Step 1 of 1: dihydrofolate reductase (EC 1.5.1.3). Genes: EH165_07105 (A0A3G8ZTZ2)
  (6S)-5,6,7,8-tetrahydrofolate + NADP(+) = 7,8-dihydrofolate + NADPH + H(+) [RHEA:15009]

Not placed at a step:
Other members. Genes: folP (EH165_08270, A0A3G8ZMW4)

Pathway: tetrahydrofolate biosynthesis (cofactor biosynthesis) in Nakamurella antarctica.
